Organism: Asparagus officinalis
Source: MapMan bin assignment (PLAZA 5.0)

Genes assigned to this bin (1):
- evm.TU.AsparagusV1_08.451.V1.1

MapMan bin: DNA damage response > base excision repair (BER) > apurinic/apyrimidinic (AP) endonuclease activities > AP-endonuclease (APE2)
Identifier: 14.5.10.2
Parent bin: DNA damage response > base excision repair (BER) > apurinic/apyrimidinic (AP) endonuclease activities
